Protein homeostasis > ubiquitin-proteasome system > ubiquitin-fold protein deconjugation > SUMO deconjugation
Brassica napus, MapMan bin assignment (PLAZA 5.0)

Identifier: 19.2.3.2
Parent bin: Protein homeostasis > ubiquitin-proteasome system > ubiquitin-fold protein deconjugation
Child terms with annotated genes: Protein homeostasis > ubiquitin-proteasome system > ubiquitin-fold protein deconjugation > SUMO deconjugation > protease (ELS) (6); Protein homeostasis > ubiquitin-proteasome system > ubiquitin-fold protein deconjugation > SUMO deconjugation > protease (SPF) (8); Protein homeostasis > ubiquitin-proteasome system > ubiquitin-fold protein deconjugation > SUMO deconjugation > protease (OTS) (5); Protein homeostasis > ubiquitin-proteasome system > ubiquitin-fold protein deconjugation > SUMO deconjugation > protease (FUG) (2); Protein homeostasis > ubiquitin-proteasome system > ubiquitin-fold protein deconjugation > SUMO deconjugation > peptidase (DeSI) (5)

Protein homeostasis > ubiquitin-proteasome system > ubiquitin-fold protein deconjugation > SUMO deconjugation > protease (ELS) (6):
- BNapus_Darmor_BZH_scaffold_117p00160
- A08p12010
- A03p49390
- A04p10120
- C04p43590
- C07p47470

Protein homeostasis > ubiquitin-proteasome system > ubiquitin-fold protein deconjugation > SUMO deconjugation > protease (SPF) (8):
A01p04700, C08p13140, C04p39640, C04p39420, A08p34390, C05p07810, C01p05090, A06p06410

Protein homeostasis > ubiquitin-proteasome system > ubiquitin-fold protein deconjugation > SUMO deconjugation > protease (OTS) (5):
A02p26940, A06p07320, A09p17630, C05p08830, C09p21960

Protein homeostasis > ubiquitin-proteasome system > ubiquitin-fold protein deconjugation > SUMO deconjugation > protease (FUG) (2):
C03p66330 A06p27690

Protein homeostasis > ubiquitin-proteasome system > ubiquitin-fold protein deconjugation > SUMO deconjugation > peptidase (DeSI) (5):
- A05p41110
- BNapus_Darmor_BZH_scaffold_109p00240
- C05p60290
- C07p01970
- C07p12700
